# minor CHO metabolism > others;protein

Organism: Chlamydomonas reinhardtii
Source: MapMan bin assignment (MapMan 3, JGI v5.5)

minor CHO metabolism > others;protein > postranslational modification;RNA (1):
CHLRE_09g386550v5

"minor CHO metabolism > others;protein > glycosylation (1):
- CHLRE_18g749697v5 (uncharacterized protein)

minor CHO metabolism > others;protein > postranslational modification (1):
- CHLRE_01g045640v5 (uncharacterized protein)

minor CHO metabolism > others;protein > targeting (1):
- CHLRE_10g439650v5 (uncharacterized protein)

Parent bin: minor CHO metabolism
Child terms with annotated genes: minor CHO metabolism > others;protein > postranslational modification;RNA (1); "minor CHO metabolism > others;protein > glycosylation (1); minor CHO metabolism > others;protein > postranslational modification (1); minor CHO metabolism > others;protein > targeting (1)
